One subsystem of EMBL GEMs Mesorhizobium alhagi CCNWXJ12 2, a genome-scale metabolic model of Mesorhizobium alhagi CCNWXJ12 2: 4 reactions and 9 genes.
The model file names no subsystems; reactions are grouped by the subsystem or pathway that their identifiers have in BiGG, VMH, KEGG or MetaCyc, so a group may be only a fragment of its pathway.

reaction | equation | compartment | EC | gene rule | PMID
Methylglyoxal synthase | Dihydroxyacetone phosphate => Methylglyoxal + Phosphate | cytosol | 4.2.3.3 | WP_008835056.1 (can also be spontaneous) | -
Aldose reductase (methylglyoxal) | H+ + Methylglyoxal + NADPH => Acetol + NADP+ | cytosol | 1.1.1.- | WP_008834329.1 or WP_008834375.1 or WP_008834843.1 or WP_008836392.1 or WP_008839220.1 | -
Lactoylglutathione lyase | Reduced glutathione + Methylglyoxal => (R)-S-Lactoylglutathione | cytosol | 4.4.1.5 | WP_008838017.1 | -
Hydroxyacylglutathione hydrolase | H2O + (R)-S-Lactoylglutathione => Reduced glutathione + H+ + D-Lactate | cytosol | 3.1.2.6 | WP_008835620.1 or WP_008839823.1 | -

Subsystem: Methylglyoxal Metabolism